FMN biosynthesis in Brevundimonas mediterranea

Class: Cofactor biosynthesis. Proteins placed by automatic annotation (unreviewed entries).

Sub-pathway: FMN from riboflavin (ATP route)
Step 1 of 1: riboflavin kinase (EC 2.7.1.26); FAD synthase (EC 2.7.7.2). Genes: ribF (BREV_BREV_01006, A0A6G7EJU2)
  riboflavin + ATP = FMN + ADP + H(+) [RHEA:14357]
  FMN + ATP + H(+) = FAD + diphosphate [RHEA:17237]
